Mismatch repair - Planococcus sp. Y42
KEGG pathway pmar03430
Organism: Planococcus sp. Y42 (Prokaryotes > Bacteria > Bacilli > Planococcus)
The steps and any description are KEGG's general ones. This genome's genes are matched to them by orthology.
Class: Genetic Information Processing > Replication and repair

[Genes]
* B0X71_11775: DNA mismatch repair protein MutS [K03555]
* B0X71_06910: endonuclease MutS2 [K07456]
* B0X71_11770: DNA mismatch repair protein MutL [K03572]
* B0X71_04520: DNA helicase PcrA [K03657; EC 5.6.2.4]
* B0X71_15770: DNA helicase UvrD [K03657; EC 5.6.2.4]
* B0X71_20350: hypothetical protein [K03657; EC 5.6.2.4]
* B0X71_07910: exodeoxyribonuclease VII large subunit [K03601; EC 3.1.11.6]
* B0X71_07915: exodeoxyribonuclease VII small subunit [K03602; EC 3.1.11.6]
* B0X71_07300: single-stranded-DNA-specific exonuclease RecJ [K07462; EC 3.1.-.-]
* B0X71_14930: Single-stranded DNA-binding protein 1 [K03111]
* B0X71_19525: single-stranded DNA-binding protein [K03111]
* B0X71_18630: single-stranded DNA-binding protein [K03111]
* B0X71_06725: DNA polymerase III subunit alpha [K02337; EC 2.7.7.7]
* polC (B0X71_11935): PolC-type DNA polymerase III [K03763; EC 2.7.7.7]
* B0X71_19340: DNA polymerase III subunit beta [K02338; EC 2.7.7.7]
* B0X71_00010: DNA polymerase III subunit beta [K02338; EC 2.7.7.7]
* B0X71_00120: DNA polymerase III subunit gamma/tau [K02343; EC 2.7.7.7]
* B0X71_07520: DNA polymerase III subunit delta [K02340; EC 2.7.7.7]
* B0X71_00150: DNA polymerase III subunit delta' [K02341; EC 2.7.7.7]
* B0X71_13225: DNA polymerase III subunit epsilon [K02342; EC 2.7.7.7]
* ligA (B0X71_04525): DNA ligase (NAD(+)) LigA [K01972; EC 6.5.1.2]
